Lactiplantibacillus plantarum SRCM103297

Carbohydrate-active enzymes of this genome, by CAZy family (locus or protein name [GenBank protein]).
Taxonomy ID: 1590
Lineage: cellular organisms; Bacteria; Bacillati; Bacillota; Bacilli; Lactobacillales; Lactobacillaceae; Lactiplantibacillus
Glycoside Hydrolases (GH) in 48 proteins; GlycosylTransferases (GT) in 48 proteins; Carbohydrate Esterases (CE) in 1 proteins; Auxiliary Activitys (AA) in 1 proteins; Carbohydrate-Binding Modules (CBM) in 14 proteins

GH1 (8): EVE76_00450 [QBA69981.1]; EVE76_09375 [QBA71611.1]; EVE76_03435 [QBA70517.1]; EVE76_01995 [QBA70256.1]; EVE76_02460 [QBA70343.1]; EVE76_00445 [QBA69980.1]; EVE76_00465 [QBA69984.1]; EVE76_03430 [QBA70516.1]
GH2 (1): EVE76_00600 [QBA70009.1]
GH13 (6): EVE76_13915 (TreC) [QBA72420.1]; EVE76_14905 [QBA72600.1]; EVE76_14225 [QBA72479.1]; EVE76_14240 [QBA72482.1]; EVE76_14320 [QBA72497.1]; EVE76_14315 [QBA72496.1]
GH25 (4): EVE76_02175 [QBA70290.1]; EVE76_07935 [QBA71333.1]; EVE76_03280 [QBA72647.1]; EVE76_10325 [QBA71768.1]
GH25+CBM50 (2): EVE76_06630 [QBA72668.1]; EVE76_04865 [QBA70778.1]
GH31 (1): EVE76_00415 [QBA69974.1]
GH32 (1): EVE76_14250 [QBA72484.1]
GH36 (3): EVE76_14260 [QBA72486.1]; EVE76_00590 [QBA70007.1]; EVE76_00675 [QBA72629.1]
GH38 (1): EVE76_01620 [QBA72640.1]
GH42 (1): EVE76_00680 [QBA70023.1]
GH65 (5): EVE76_14890 [QBA72597.1]; EVE76_00430 [QBA69977.1]; EVE76_15495 [QBA72771.1]; EVE76_08105 [QBA71365.1]; EVE76_14280 [QBA72489.1]
GH73 (2): EVE76_03965 [QBA70621.1]; EVE76_10410 [QBA71785.1]
GH78 (2): EVE76_00645 [QBA70018.1]; EVE76_00655 [QBA70020.1]
GH170 (3): EVE76_03475 [QBA70525.1]; EVE76_13985 [QBA72433.1]; EVE76_00470 [QBA69985.1]
GHnc (3): EVE76_10175 [QBA71739.1]; EVE76_06600 [QBA71082.1]; EVE76_04810 [QBA70769.1]
GT2 (21): EVE76_10195 [QBA71743.1]; EVE76_16105 [QBA72866.1]; EVE76_09265 [QBA71590.1]; EVE76_16130 (fragment) [QBA72871.1]; EVE76_03410 [QBA70512.1]; EVE76_06675 [QBA71094.1]; EVE76_10200 [QBA71744.1]; EVE76_10180 [QBA71740.1]; EVE76_06300 [QBA71024.1]; EVE76_16135 [QBA72872.1]; EVE76_16150 (fragment) [QBA72874.1]; EVE76_06120 [QBA72663.1]; EVE76_10190 [QBA71742.1]; EVE76_08985 [QBA71535.1]; EVE76_03705 [QBA70570.1]; EVE76_10170 [QBA71738.1]; EVE76_16305 [QBA72893.1]; EVE76_07955 [QBA71337.1]; EVE76_16145 [QBA72888.1]; EVE76_07680 [QBA71284.1]; EVE76_10205 [QBA71745.1]
GT4 (16): EVE76_06290 [QBA71022.1]; EVE76_09720 [QBA71671.1]; EVE76_04505 [QBA70715.1]; EVE76_15610 [QBA72787.1]; EVE76_09750 [QBA72682.1]; EVE76_09920 [QBA71692.1]; EVE76_06285 [QBA71021.1]; EVE76_03150 [QBA70467.1]; EVE76_16110 [QBA72867.1]; EVE76_16165 (fragment) [QBA72876.1]; EVE76_03935 [QBA70615.1]; EVE76_13885 [QBA72414.1]; EVE76_09915 [QBA71691.1]; EVE76_09715 [QBA71670.1]; EVE76_16120 [QBA72869.1]; EVE76_03145 [QBA70466.1]
GT5 (1): EVE76_14915 (GlgA) [QBA72602.1]
GT8 (1): EVE76_15550 (fragment) [QBA72779.1]
GT26 (1): EVE76_12645 [QBA72193.1]
GT28 (1): EVE76_05895 (MurG) [QBA70951.1]
GT35 (1): EVE76_14910 (GlgP) [QBA72601.1]
GT51 (2): EVE76_09330 [QBA71602.1]; EVE76_08005 [QBA71346.1]
GT119 (3): EVE76_06130 [QBA70994.1]; EVE76_05060 [QBA70816.1]; EVE76_06650 [QBA71090.1]
GT125 (1): EVE76_10210 [QBA71746.1]
CE9 (1): EVE76_12655 (NagA) [QBA72195.1]
AA10 (1): EVE76_08235 [QBA71391.1]
CBM34+GH13 (1): EVE76_03520 [QBA70533.1]
CBM48+GH13 (1): EVE76_14930 (GlgB) [QBA72605.1]
CBM50 (6): EVE76_03140 [QBA70465.1]; EVE76_13730 [QBA72384.1]; EVE76_15195 [QBA72727.1]; EVE76_00875 [QBA72632.1]; EVE76_07455 [QBA71240.1]; EVE76_03135 [QBA70464.1]
CBM50+CBM50 (1): EVE76_06020 [QBA70975.1]
CBM50+GHnc (3): EVE76_02445 [QBA70340.1]; EVE76_13735 [QBA72385.1]; EVE76_02435 [QBA70338.1]